Ribose-5-phosphate isomerase (Ribose 5-phosphate isomerase A, Rpia, UniProt D4A7L6)

Organism: Rattus norvegicus

Reactions catalysed:
D-Ribulose 5-phosphate <=> D-Ribose 5-phosphate